Organism: Lophiotrema nucula. Proteins placed by automatic annotation (unreviewed entries).

Sub-pathway: GMP from XMP (L-Gln route)
Step 1 of 1: GMP synthase (glutamine-hydrolyzing) (EC 6.3.5.2). Genes: BDV96DRAFT_564688 (A0A6A5ZR97)
  XMP + L-glutamine + ATP + H2O = GMP + L-glutamate + AMP + diphosphate + 2 H(+) [RHEA:11680]

Pathway: GMP biosynthesis (purine metabolism) in Lophiotrema nucula.
